# Osteoclast differentiation - Pongo abelii (Sumatran orangutan)
KEGG pathway pon04380
Organism: Pongo abelii (Sumatran orangutan) (Eukaryotes > Animals > Mammals > Primates)
Derived from the reference map by orthology, which does not show that the pathway is active here.
Class: Organismal Systems > Development and regeneration

[Interactions and regulation (reference wiring, genes placed by orthology)]
  CSF1 activates CSF1R.
  CSF1R indirectly activates GRB2 and PIK3R1 group (PIK3R1, PIK3R3, PIK3R2, PIK3R5, PIK3CB, PIK3CG, PIK3CA, PIK3CD).
  GRB2 indirectly activates MAPK1/MAPK3.
  PIK3R1 group indirectly activates AKT1/AKT3/AKT2.
  IFNG activates IFNGR1/IFNGR2.
  IFNGR1/IFNGR2 indirectly activates STAT1.
  STAT1 indirectly inhibits TRAF6/TRAF2.
  TRAF6/TRAF2 activates the complex of MAP3K7 + TAB1/TAB2.
  TRAF6/TRAF2 binds LCK/FYN and GAB2.
  TRAF6/TRAF2 indirectly activates RAC1 and MAP3K14.
  LCK/FYN indirectly activates PIK3R1 group.
  MAP3K14 activates CHUK by phosphorylation.
  CHUK activates RELB/NFKB2 by phosphorylation.
  RELB/NFKB2 induces expression of NFATC1 and IFNB1.
  GAB2 binds PLCG2.
  RAC1 activates NOX1 group (NOX1, CYBA, NCF2, NCF1, NCF4).
  IL1A/IL1B activates IL1R1.
  IL1R1 indirectly activates TRAF6/TRAF2.
  CYLD inhibits TRAF6/TRAF2.
  CYLD binds SQSTM1.
  SQSTM1 binds TRAF6/TRAF2.
  TNF activates TNFRSF1A.
  TNFRSF1A activates TRAF6/TRAF2.
  TGFB1/TGFB2 activates TGFBR1/TGFBR2.
  TNFRSF11B inhibits TNFSF11.
  TNFSF11 activates TNFRSF11A.
  TNFRSF11A activates TRAF6/TRAF2.
  TNFRSF11A indirectly activates BTK/TEC.
  TNFRSF11A indirectly activates FCGR1A group (FCGR1A, FCGR2A, FCGR2B, 100453994 [FCGR3]) and TYROBP by phosphorylation.
  BTK/TEC activates PLCG2 by phosphorylation.
  BTK/TEC binds BLNK/LCP2.
  BLNK/LCP2 binds PLCG2.
  FHL2 inhibits TRAF6/TRAF2.
  MAP3K7 indirectly activates MAP2K1, MAP2K6 and MAP2K7 by phosphorylation.
  MAP3K7 activates IKBKB by phosphorylation.
  IKBKB phosphorylates NFKBIA.
  NFKBIA dissociates from NFKB1/RELA.
  NFKB1/RELA induces expression of NFATC1 and IFNB1.
  MAP2K6 activates MAPK12 group (MAPK12, MAPK11, MAPK14, MAPK13) by phosphorylation.
  MAPK12 group activates FOS group (FOS, FOSL1, FOSL2, FOSB, JUN, JUND, JUNB) by phosphorylation.
  FOS group induces expression of NFATC1, IFNB1, CTSK, ACP5, CALCR and ITGB3.
  MAP2K7 activates MAPK10/MAPK8/MAPK9 by phosphorylation.
  MAPK10/MAPK8/MAPK9 activates FOS group by phosphorylation.
  The complex of OSCAR group (OSCAR, LILRA2, LILRB4, LILRB5, LILRB3, LILRA4, LILRA5, LILRB1, 100432416 [LILR], 100433990 [LILR], 100459988 [LILR], 103888690 [LILR], 112130091 [LILR], 129047398 [LILR]) + FCGR1A group binds SYK.
  SYK activates BLNK/LCP2 by phosphorylation.
  The complex of TREM2 group (TREM2, 100456232 [SIRPA_B1_G], 100458151 [SIRPA_B1_G], 100458517 [SIRPA_B1_G], 103888963 [SIRPA_B1_G]) + TYROBP binds SYK.
  Hydrogen peroxide indirectly activates MAPK12 group and MAPK10/MAPK8/MAPK9.
  PPP3CA group (PPP3CA, PPP3CB, PPP3CC, PPP3R2, PPP3R1) activates NFATC1 by dephosphorylation.
  NFATC1 induces expression of CTSK, ACP5, CALCR and ITGB3.
  IFNB1 activates IFNAR1/IFNAR2.
  IFNAR1/IFNAR2 binds JAK1/TYK2.
  JAK1/TYK2 activates STAT1/STAT2 by phosphorylation.
  STAT1/STAT2 binds IRF9.
  IRF9 indirectly inhibits FOS.
  SOCS1/SOCS3 binds JAK1/TYK2.
  CAMK4 activates CREB1 by phosphorylation.
  CREB1 induces expression of CTSK, ACP5, CALCR, ITGB3 and FOS.
  PPARG induces expression of FOS.

[Genes]
  PIK3CB (100432846): phosphatidylinositol 4,5-bisphosphate 3-kinase catalytic subunit beta isoform isoform X1 [K00922; EC 2.7.1.153]
  PIK3CG (100453085): phosphatidylinositol 4,5-bisphosphate 3-kinase catalytic subunit gamma isoform [K00922; EC 2.7.1.153]
  PIK3CA (100453779): phosphatidylinositol 4,5-bisphosphate 3-kinase catalytic subunit alpha isoform [K00922; EC 2.7.1.153]
  PIK3CD (103889133): phosphatidylinositol 4,5-bisphosphate 3-kinase catalytic subunit delta isoform isoform X1 [K00922; EC 2.7.1.153]
  CTSK (100432447): cathepsin K [K01371; EC 3.4.22.38]
  NFKB1 (100461595): nuclear factor NF-kappa-B p105 subunit isoform X3 [K02580]
  PIK3R1 (100173589): phosphatidylinositol 3-kinase regulatory subunit alpha [K02649]
  PIK3R3 (100174298): phosphatidylinositol 3-kinase regulatory subunit gamma [K02649]
  PIK3R2 (100437617): phosphatidylinositol 3-kinase regulatory subunit beta [K02649]
  PIK3R5 (100455593): phosphoinositide 3-kinase regulatory subunit 5 isoform X3 [K02649]
  TNF (100447558): tumor necrosis factor [K03156]
  TNFRSF1A (100438667): tumor necrosis factor receptor superfamily member 1A [K03158]
  TRAF2 (100458089): TNF receptor-associated factor 2 [K03173; EC 2.3.2.27]
  TRAF6 (100449432): TNF receptor-associated factor 6 [K03175; EC 2.3.2.27]
  PPP3CA (100174530): protein phosphatase 3 catalytic subunit alpha [K04348; EC 3.1.3.16]
  PPP3CB (100436675): serine/threonine-protein phosphatase 2B catalytic subunit beta isoform isoform X9 [K04348; EC 3.1.3.16]
  PPP3CC (100455542): serine/threonine-protein phosphatase 2B catalytic subunit gamma isoform isoform X1 [K04348; EC 3.1.3.16]
  GRB2 (100173972): growth factor receptor-bound protein 2 [K04364]
  MAP2K1 (100446021): dual specificity mitogen-activated protein kinase kinase 1 [K04368; EC 2.7.12.2]
  MAPK1 (100169740): mitogen-activated protein kinase 1 [K04371; EC 2.7.11.24]
  MAPK3 (100431824): mitogen-activated protein kinase 3 [K04371; EC 2.7.11.24]
  FOS (100462290): protein c-Fos [K04379]
  IL1A (100454009): interleukin-1 alpha [K04383]
  IL1R1 (100172810): interleukin-1 receptor type 1 precursor [K04386]
  TGFBR2 (100459236): TGF-beta receptor type-2 isoform X1 [K04388; EC 2.7.11.30]
  RAC1 (100443271): ras-related C3 botulinum toxin substrate 1 isoform X2 [K04392]
  TAB1 (103888975): TGF-beta-activated kinase 1 and MAP3K7-binding protein 1 isoform X1 [K04403]
  TAB2 (100174071): TGF-beta-activated kinase 1 and MAP3K7-binding protein 2 [K04404]
  MAP3K7 (100171454): mitogen-activated protein kinase kinase kinase 7 [K04427; EC 2.7.11.25]
  MAP2K7 (100431600): dual specificity mitogen-activated protein kinase kinase 7 isoform X3 [K04431; EC 2.7.12.2]
  MAP2K6 (100448382): dual specificity mitogen-activated protein kinase kinase 6 isoform X1 [K04433; EC 2.7.12.2]
  MAPK10 (100174482): mitogen-activated protein kinase 10 [K04440; EC 2.7.11.24]
  MAPK8 (100437424): mitogen-activated protein kinase 8 isoform X1 [K04440; EC 2.7.11.24]
  MAPK9 (100459133): mitogen-activated protein kinase 9 isoform X1 [K04440; EC 2.7.11.24]
  MAPK12 (100437263): mitogen-activated protein kinase 12 isoform X2 [K04441; EC 2.7.11.24]
  MAPK11 (100438358): mitogen-activated protein kinase 11 isoform X1 [K04441; EC 2.7.11.24]
  MAPK14 (100449269): mitogen-activated protein kinase 14 isoform X1 [K04441; EC 2.7.11.24]
  MAPK13 (100449853): mitogen-activated protein kinase 13 isoform X1 [K04441; EC 2.7.11.24]
  NFATC1 (100436209): nuclear factor of activated T-cells, cytoplasmic 1 isoform X1 [K04446]
  JUN (100450292): transcription factor Jun [K04448]
  JUND (100439438): transcription factor jun-D [K04449]
  AKT1 (100442100): RAC-alpha serine/threonine-protein kinase isoform X2 [K04456; EC 2.7.11.1]
  AKT3 (100448114): RAC-gamma serine/threonine-protein kinase isoform X1 [K04456; EC 2.7.11.1]
  AKT2 (100454279): RAC-beta serine/threonine-protein kinase isoform X3 [K04456; EC 2.7.11.1]
  MAP3K14 (100436201): mitogen-activated protein kinase kinase kinase 14 [K04466; EC 2.7.11.25]
  CHUK (100174735): inhibitor of nuclear factor kappa-B kinase subunit alpha [K04467; EC 2.7.11.10]
  NFKB2 (100462387): nuclear factor NF-kappa-B p100 subunit isoform X1 [K04469]
  FOSL1 (100454350): fos-related antigen 1 [K04502]
  IL1B (100454379): interleukin-1 beta [K04519]
  CALCR (100441327): calcitonin receptor [K04576]
  TGFBR1 (100450864): TGF-beta receptor type-1 isoform X2 [K04674; EC 2.7.11.30]
  IFNG (100444043): interferon gamma [K04687]
  IRF9 (100455089): interferon regulatory factor 9 [K04693]
  SOCS1 (100445635): suppressor of cytokine signaling 1 [K04694]
  SOCS3 (100446544): suppressor of cytokine signaling 3 [K04696]
  NFKBIA (100459445): NF-kappa-B inhibitor alpha [K04734]
  RELA (100456049): transcription factor p65 isoform X1 [K04735]
  ITPR1 (100445922): inositol 1,4,5-trisphosphate receptor type 1 isoform X1 [K04958]
  ITPR2 (100434318): inositol 1,4,5-trisphosphate receptor type 2 isoform X1 [K04959]
  ITPR3 (100434127): inositol 1,4,5-trisphosphate receptor type 3 isoform X1 [K04960]
  CSF1R (100433386): macrophage colony-stimulating factor 1 receptor [K05090; EC 2.7.10.1]
  IFNAR1 (100443118): interferon alpha/beta receptor 1 isoform X1 [K05130]
  IFNAR2 (100441293): interferon alpha/beta receptor 2 isoform X1 [K05131]
  IFNGR1 (100171593): interferon gamma receptor 1 precursor [K05132]
  IFNGR2 (100442383): interferon gamma receptor 2 [K05133]
  TNFRSF11A (100433235): tumor necrosis factor receptor superfamily member 11A isoform X2 [K05147]
  TNFRSF11B (100433420): tumor necrosis factor receptor superfamily member 11B [K05148]
  IFNB1 (100441074): interferon beta [K05415]
  CSF1 (100452144): macrophage colony-stimulating factor 1 isoform X1 [K05453]
  TNFSF11 (100439883): tumor necrosis factor ligand superfamily member 11 isoform X1 [K05473]
  FYN (100439712): tyrosine-protein kinase Fyn isoform X1 [K05703; EC 2.7.10.2]
  ATP2A3 (100446409): sarcoplasmic/endoplasmic reticulum calcium ATPase 3 isoform X3 [K05853; EC 7.2.2.10]
  ATP2A1 (100453755): sarcoplasmic/endoplasmic reticulum calcium ATPase 1 isoform X2 [K05853; EC 7.2.2.10]
  ATP2A2 (100459692): sarcoplasmic/endoplasmic reticulum calcium ATPase 2 [K05853; EC 7.2.2.10]
  SYK (100438875): tyrosine-protein kinase SYK isoform X1 [K05855; EC 2.7.10.2]
  LCK (100436326): LOW QUALITY PROTEIN: tyrosine-protein kinase Lck [K05856; EC 2.7.10.2]
  PLCG2 (100457650): 1-phosphatidylinositol 4,5-bisphosphate phosphodiesterase gamma-2 isoform X1 [K05859; EC 3.1.4.11]
  CAMK4 (100461605): calcium/calmodulin-dependent protein kinase type IV isoform X1 [K05869; EC 2.7.11.17]
  CREB1 (100294619): cyclic AMP-responsive element-binding protein 1 [K05870]
  PPP3R2 (100461146): calcineurin subunit B type 2 [K06268]
  PPP3R1 (103889825): calcineurin subunit B type 1 [K06268]
  100453994: low affinity immunoglobulin gamma Fc region receptor III-A isoform X1 [K06463]
  FCGR2A (100455333): low affinity immunoglobulin gamma Fc region receptor II-a isoform X1 [K06472]
  ITGB3 (100445345): integrin beta-3 isoform X2 [K06493]
  FCGR1A (100431914): high affinity immunoglobulin gamma Fc receptor I isoform X1 [K06498]
  100432416: leukocyte immunoglobulin-like receptor subfamily B member 1 isoform X1 [K06512]
  100433990: leukocyte immunoglobulin-like receptor subfamily B member 1 isoform X1 [K06512]
  LILRA2 (100434369): leukocyte immunoglobulin-like receptor subfamily A member 2 isoform X3 [K06512]
  LILRB4 (100434743): leukocyte immunoglobulin-like receptor subfamily B member 4 isoform X1 [K06512]
  LILRB5 (100442931): LOW QUALITY PROTEIN: leukocyte immunoglobulin-like receptor subfamily B member 5 [K06512]
  LILRB3 (100458638): leukocyte immunoglobulin-like receptor subfamily B member 3 isoform X1 [K06512]
  LILRA4 (100459365): leukocyte immunoglobulin-like receptor subfamily A member 4 isoform X1 [K06512]
  100459988: LOW QUALITY PROTEIN: leukocyte immunoglobulin-like receptor subfamily A member 3 [K06512]
  103888690: LOW QUALITY PROTEIN: leukocyte immunoglobulin-like receptor subfamily A member 6 [K06512]
  LILRA5 (112128484): leukocyte immunoglobulin-like receptor subfamily A member 5 isoform X2 [K06512]
  112130091: LOW QUALITY PROTEIN: leukocyte immunoglobulin-like receptor subfamily A member 6 [K06512]
  LILRB1 (129047314): leukocyte immunoglobulin-like receptor subfamily B member 1 [K06512]
  129047398: leukocyte immunoglobulin-like receptor subfamily A member 6 isoform X1 [K06512]
  100456232: tyrosine-protein phosphatase non-receptor type substrate 1 isoform X1 [K06551]
  100458151: signal-regulatory protein beta-1 isoform X1 [K06551]
  100458517: signal-regulatory protein gamma isoform X1 [K06551]
  103888963: tyrosine-protein phosphatase non-receptor type substrate 1-like [K06551]
  IKBKB (100440586): inhibitor of nuclear factor kappa-B kinase subunit beta isoform X5 [K07209; EC 2.7.11.10]
  IKBKG (100449496): NF-kappa-B essential modulator isoform X1 [K07210]
  LCP2 (100456827): lymphocyte cytosolic protein 2 [K07361]
  TEC (100457311): tyrosine-protein kinase Tec [K07364; EC 2.7.10.2]
  BTK (100443503): tyrosine-protein kinase BTK isoform X2 [K07370; EC 2.7.10.2]
  BLNK (100456635): B-cell linker protein isoform X1 [K07371]
  TYROBP (100444565): TYRO protein tyrosine kinase-binding protein isoform X1 [K07992]
  NOX1 (100447193): NADPH oxidase 1 isoform X1 [K08008]
  CYBA (100456737): cytochrome b-245 light chain [K08009]
  NCF2 (100174692): neutrophil cytosol factor 2 [K08010]
  NCF1 (100442050): neutrophil cytosol factor 1 [K08011]
  NCF4 (100456695): neutrophil cytosol factor 4 isoform X2 [K08012]
  GAB2 (100457376): GRB2-associated-binding protein 2 [K08091]
  PPARG (100171496): peroxisome proliferator-activated receptor gamma [K08530]
  CYLD (100171734): ubiquitin carboxyl-terminal hydrolase CYLD [K08601; EC 3.4.19.12]
  JUNB (112130081): transcription factor jun-B [K09028]
  FOSB (100458995): FBJ murine osteosarcoma viral oncogene homolog B [K09029]
  FOSL2 (112128490): fos-like antigen 2 [K09030]
  RELB (100451053): transcription factor RelB isoform X2 [K09253]
  SPI1 (100449540): transcription factor PU.1 isoform X1 [K09438]
  MITF (100172074): microphthalmia-associated transcription factor isoform X3 [K09455]
  JAK1 (100433477): tyrosine-protein kinase JAK1 isoform X1 [K11217; EC 2.7.10.2]
  TYK2 (100439493): LOW QUALITY PROTEIN: non-receptor tyrosine-protein kinase TYK2 [K11219; EC 2.7.10.2]
  STAT1 (100173683): signal transducer and activator of transcription 1-alpha/beta [K11220]
  STAT2 (100452011): signal transducer and activator of transcription 2 isoform X1 [K11221]
  FCGR2B (100453137): low affinity immunoglobulin gamma Fc region receptor II-b isoform X3 [K12560]
  TGFB1 (100459982): transforming growth factor beta-1 proprotein isoform X2 [K13375]
  TGFB2 (100461291): transforming growth factor beta-2 proprotein isoform X1 [K13376]
  OSCAR (100453781): osteoclast-associated immunoglobulin-like receptor [K14377]
  TREM2 (100452946): triggering receptor expressed on myeloid cells 2 [K14378]
  ACP5 (100458870): tartrate-resistant acid phosphatase type 5 [K14379; EC 3.1.3.2]
  FHL2 (100451668): four and a half LIM domains protein 2 isoform X1 [K14380]
  SQSTM1 (100172461): sequestosome-1 isoform X1 [K14381]
  NFATC2 (100450332): nuclear factor of activated T-cells, cytoplasmic 2 isoform X1 [K17332]
  TMEM64 (100451096): transmembrane protein 64 [K26770]
